# Thiamine metabolism - Bubalus bubalis (water buffalo)
KEGG pathway bbub00730
Organism: Bubalus bubalis (water buffalo) (Eukaryotes > Animals > Mammals > Artiodactyla)
Genes are placed on KEGG's reference pathway by orthology. The organism may not use every step.
Class: Metabolism > Metabolism of cofactors and vitamins

[Reactions]
  Thiamin monophosphate => Thiamine. Thiamin monophosphate + H2O <=> Thiamine + Orthophosphate (R02135, EC 3.1.3.1, 3.1.3.2). Catalysed by alkaline phosphatase: ALPL (102393873), 102397824, 102398139, 102403548, 112582943; low molecular weight phosphotyrosine protein phosphatase: ACP1 (102397114).
  Thiamine => Thiamin diphosphate. ATP + Thiamine <=> AMP + Thiamin diphosphate (R00619, EC 2.7.6.2). Catalysed by thiamine pyrophosphokinase: TPK1 (102405363).
  Thiamin diphosphate => Thiamin monophosphate. Thiamin diphosphate + H2O <=> Thiamin monophosphate + Orthophosphate (R00615, EC 3.6.1.15). Catalysed by nucleoside-triphosphatase: NTPCR (102391073).
  Thiamin triphosphate => Thiamin diphosphate. Thiamin triphosphate + H2O <=> Thiamin diphosphate + Orthophosphate (R00618, EC 3.6.1.28). Catalysed by thiamine-triphosphatase: THTPA (102416479).
  Thiamin diphosphate => Thiamin triphosphate. Thiamin diphosphate + ADP <=> Thiamin triphosphate + AMP (R11319, EC 2.7.4.3). Catalysed by adenylate kinase: AK2 (102390627), AK7 (102392306), AK8 (102399147), AK1 (102400185), AK4 (102404311), AK5 (102405021), 102411799.
  [Enzyme]-cysteine + L-Cysteine => [Enzyme]-S-sulfanylcysteine. [Enzyme]-cysteine + L-Cysteine <=> [Enzyme]-S-sulfanylcysteine + L-Alanine (R07460, EC 2.8.1.7). Catalysed by cysteine desulfurase: NFS1 (102412554).
